Iron-sulfur cluster biosynthesis in Rickenella mellea

Class: Cofactor biosynthesis. Proteins placed by automatic annotation (unreviewed entries).

Other members. Genes: BD410DRAFT_823684 (A0A4R5XG70)
